# Lipid metabolism > fatty acid biosynthesis > acetyl-CoA generation > plastidial pyruvate dehydrogenase complex > E1 pyruvate dehydrogenase subcomplex

Organism: Capsicum annuum
Source: MapMan bin assignment (PLAZA 5.0)

Lipid metabolism > fatty acid biosynthesis > acetyl-CoA generation > plastidial pyruvate dehydrogenase complex > E1 pyruvate dehydrogenase subcomplex > subunit alpha (2):
CAN.G1591.4, CAN.G57.3

Lipid metabolism > fatty acid biosynthesis > acetyl-CoA generation > plastidial pyruvate dehydrogenase complex > E1 pyruvate dehydrogenase subcomplex > subunit beta (2):
- CAN.G68.10
- CAN.G880.3

Identifier: 5.1.2.2.1
Parent bin: Lipid metabolism > fatty acid biosynthesis > acetyl-CoA generation > plastidial pyruvate dehydrogenase complex
Child terms with annotated genes: Lipid metabolism > fatty acid biosynthesis > acetyl-CoA generation > plastidial pyruvate dehydrogenase complex > E1 pyruvate dehydrogenase subcomplex > subunit alpha (2); Lipid metabolism > fatty acid biosynthesis > acetyl-CoA generation > plastidial pyruvate dehydrogenase complex > E1 pyruvate dehydrogenase subcomplex > subunit beta (2)
